Transport in unclassified Prevotella (metagenomic species pangenome msp_0599)
Subsystem of Gut microbiome atlas model msp_0599, a genome-scale metabolic model of unclassified Prevotella (metagenomic species pangenome msp_0599). It holds 158 reactions.
The model file names no subsystems; reactions are grouped by the subsystem or pathway that their identifiers have in BiGG, VMH, KEGG or MetaCyc, so a group may be only a fragment of its pathway.

reaction | equation | compartment | EC | gene rule | PMID
t_Cl | Cl- [boundary] <-> Cl- [cytosol] | several | - | - | -
t_Sulfate | Sulfate [boundary] <-> Sulfate [cytosol] | several | - | - | -
t_Cu2+ | Cu2+ [boundary] <-> Cu2+ [cytosol] | several | - | - | -
t_Mg | Mg [boundary] <-> Mg [cytosol] | several | - | - | -
t_Ca2+ | Ca2+ [boundary] <-> Ca2+ [cytosol] | several | - | - | -
t_NH3 | NH3 [boundary] <-> NH3 [cytosol] | several | - | - | -
t_H2O | H2O [boundary] <-> H2O [cytosol] | several | - | - | -
t_Biomass | Biomass [boundary] <-> Biomass [cytosol] | several | - | - | -
t_Butyrate | Butyrate [boundary] <-> Butyrate [cytosol] | several | - | - | -
t_D-Lactate | D-Lactate [boundary] <-> D-Lactate [cytosol] | several | - | - | -
t_Ethanol | Ethanol [boundary] <-> Ethanol [cytosol] | several | - | - | -
t_Formate | Formate [boundary] <-> Formate [cytosol] | several | - | - | -
t_H2 | H2 [boundary] <-> H2 [cytosol] | several | - | - | -
t_Nitrite | Nitrite [boundary] <-> Nitrite [cytosol] | several | - | - | -
t_Phosphate | Phosphate [boundary] <-> Phosphate [cytosol] | several | - | - | -
t_Propionate | Propionate [boundary] <-> Propionate [cytosol] | several | - | - | -
t_O2 | O2 [boundary] <-> O2 [cytosol] | several | - | - | -
t_D-Glucose | D-Glucose [boundary] <-> D-Glucose [cytosol] | several | - | - | -
t_CO2 | CO2 [boundary] <-> CO2 [cytosol] | several | - | - | -
t_Acetate | Acetate [boundary] <-> Acetate [cytosol] | several | - | - | -
t_Succinate | Succinate [boundary] <-> Succinate [cytosol] | several | - | - | -
t_(S,S)-2,3-Butanediol | (S,S)-2,3-Butanediol [boundary] <-> (S,S)-2,3-Butanediol [cytosol] | several | - | - | -
t_BDOH | BDOH [boundary] <-> BDOH [cytosol] | several | - | - | -
t_H2S | H2S [boundary] <-> H2S [cytosol] | several | - | - | -
t_Fe2 | Fe2+ [boundary] <-> Fe2+ [cytosol] | several | - | - | -
t_fe3 | fe3 [boundary] <-> fe3 [cytosol] | several | - | - | -
t_Acetaldehyde | Acetaldehyde [boundary] <-> Acetaldehyde [cytosol] | several | - | - | -
t_Adenosine | Adenosine [boundary] <-> Adenosine [cytosol] | several | - | - | -
t_AMP | AMP [boundary] <-> AMP [cytosol] | several | - | - | -
t_Amylotriose | Amylotriose [boundary] <-> Amylotriose [cytosol] | several | - | - | -
t_BIOT | BIOT [boundary] <-> BIOT [cytosol] | several | - | - | -
t_Choline | Choline [boundary] <-> Choline [cytosol] | several | - | - | -
t_Cytidine | Cytidine [boundary] <-> Cytidine [cytosol] | several | - | - | -
t_Cytosine | Cytosine [boundary] <-> Cytosine [cytosol] | several | - | - | -
t_DAlanine | D-Alanine [boundary] <-> D-Alanine [cytosol] | several | - | - | -
t_Deoxyadenosine | Deoxyadenosine [boundary] <-> Deoxyadenosine [cytosol] | several | - | - | -
t_Deoxycytidine | Deoxycytidine [boundary] <-> Deoxycytidine [cytosol] | several | - | - | -
t_Deoxyguanosine | Deoxyguanosine [boundary] <-> Deoxyguanosine [cytosol] | several | - | - | -
t_Deoxyinosine | Deoxyinosine [boundary] <-> Deoxyinosine [cytosol] | several | - | - | -
t_Deoxyuridine | Deoxyuridine [boundary] <-> Deoxyuridine [cytosol] | several | - | - | -
t_DRibose | D-Ribose [boundary] <-> D-Ribose [cytosol] | several | - | - | -
t_DSerine | D-Serine [boundary] <-> D-Serine [cytosol] | several | - | - | -
t_GLUM | GLUM [boundary] <-> GLUM [cytosol] | several | - | - | -
t_Glycerol | Glycerol [boundary] <-> Glycerol [cytosol] | several | - | - | -
t_GSH | GSH [boundary] <-> GSH [cytosol] | several | - | - | -
t_Guanine | Guanine [boundary] <-> Guanine [cytosol] | several | - | - | -
t_H2S2O3 | H2S2O3 [boundary] <-> H2S2O3 [cytosol] | several | - | - | -
t_Heme | Heme [boundary] <-> Heme [cytosol] | several | - | - | -
t_Homocysteine | Homocysteine [boundary] <-> Homocysteine [cytosol] | several | - | - | -
t_HYXN | HYXN [boundary] <-> HYXN [cytosol] | several | - | - | -
t_Inosine | Inosine [boundary] <-> Inosine [cytosol] | several | - | - | -
t_LACT | LACT [boundary] <-> LACT [cytosol] | several | - | - | -
t_LAlanine | L-Alanine [boundary] <-> L-Alanine [cytosol] | several | - | - | -
t_LArabinose | L-Arabinose [boundary] <-> L-Arabinose [cytosol] | several | - | - | -
t_LArginine | L-Arginine [boundary] <-> L-Arginine [cytosol] | several | - | - | -
t_LAsparagine | L-Asparagine [boundary] <-> L-Asparagine [cytosol] | several | - | - | -
t_LAspartate | L-Aspartate [boundary] <-> L-Aspartate [cytosol] | several | - | - | -
t_LCysteine | L-Cysteine [boundary] <-> L-Cysteine [cytosol] | several | - | - | -
t_LGlutamate | L-Glutamate [boundary] <-> L-Glutamate [cytosol] | several | - | - | -
t_LGlutamine | L-Glutamine [boundary] <-> L-Glutamine [cytosol] | several | - | - | -
t_LHistidine | L-Histidine [boundary] <-> L-Histidine [cytosol] | several | - | - | -
t_LInositol | L-Inositol [boundary] <-> L-Inositol [cytosol] | several | - | - | -
t_LIsoleucine | L-Isoleucine [boundary] <-> L-Isoleucine [cytosol] | several | - | - | -
t_LLeucine | L-Leucine [boundary] <-> L-Leucine [cytosol] | several | - | - | -
t_LLysine | L-Lysine [boundary] <-> L-Lysine [cytosol] | several | - | - | -
t_LMethionine | L-Methionine [boundary] <-> L-Methionine [cytosol] | several | - | - | -
t_LPhenylalanine | L-Phenylalanine [boundary] <-> L-Phenylalanine [cytosol] | several | - | - | -
t_LThreonine | L-Threonine [boundary] <-> L-Threonine [cytosol] | several | - | - | -
t_LTryptophan | L-Tryptophan [boundary] <-> L-Tryptophan [cytosol] | several | - | - | -
t_LTyrosine | L-Tyrosine [boundary] <-> L-Tyrosine [cytosol] | several | - | - | -
t_LValine | L-Valine [boundary] <-> L-Valine [cytosol] | several | - | - | -
t_Maltose | Maltose [boundary] <-> Maltose [cytosol] | several | - | - | -
t_Niacin | Niacin [boundary] <-> Niacin [cytosol] | several | - | - | -
t_Ornithine | Ornithine [boundary] <-> Ornithine [cytosol] | several | - | - | -
t_PPi | PPi [boundary] <-> PPi [cytosol] | several | - | - | -
t_Pyridoxol | Pyridoxol [boundary] <-> Pyridoxol [cytosol] | several | - | - | -
t_XAN | XAN [boundary] <-> XAN [cytosol] | several | - | - | -
t_(R)3Hydroxybutanoate | (R)-3-Hydroxybutanoate [boundary] <-> (R)-3-Hydroxybutanoate [cytosol] | several | - | - | -
t_5Deoxyadenosine | 5'-Deoxyadenosine [boundary] <-> 5'-Deoxyadenosine [cytosol] | several | - | - | -
t_Acetoacetate | Acetoacetate [boundary] <-> Acetoacetate [cytosol] | several | - | - | -
t_Calomide | Calomide [boundary] <-> Calomide [cytosol] | several | - | - | -
t_Cbl | Cbl [boundary] <-> Cbl [cytosol] | several | - | - | -
t_CysGly | Cys-Gly [boundary] <-> Cys-Gly [cytosol] | several | - | - | -
t_Glycine | Glycine [boundary] <-> Glycine [cytosol] | several | - | - | -
t_Glycolaldehyde | Glycolaldehyde [boundary] <-> Glycolaldehyde [cytosol] | several | - | - | -
t_LProline | L-Proline [boundary] <-> L-Proline [cytosol] | several | - | - | -
t_Maltohexaose | Maltohexaose [boundary] <-> Maltohexaose [cytosol] | several | - | - | -
t_Methanol | Methanol [boundary] <-> Methanol [cytosol] | several | - | - | -
t_NAcetylDglucosamine | N-Acetyl-D-glucosamine [boundary] <-> N-Acetyl-D-glucosamine [cytosol] | several | - | - | -
t_Putrescine | Putrescine [boundary] <-> Putrescine [cytosol] | several | - | - | -
t_Pyridoxal | Pyridoxal [boundary] <-> Pyridoxal [cytosol] | several | - | - | -
t_Riboflavin | Riboflavin [boundary] <-> Riboflavin [cytosol] | several | - | - | -
t_Salicin | Salicin [boundary] <-> Salicin [cytosol] | several | - | - | -
t_Sorbitol | Sorbitol [boundary] <-> Sorbitol [cytosol] | several | - | - | -
t_Spermidine | Spermidine [boundary] <-> Spermidine [cytosol] | several | - | - | -
t_Sucrose | Sucrose [boundary] <-> Sucrose [cytosol] | several | - | - | -
t_Taurine | Taurine [boundary] <-> Taurine [cytosol] | several | - | - | -
t_Thiamin | Thiamin [boundary] <-> Thiamin [cytosol] | several | - | - | -
t_Thyminose | Thyminose [boundary] <-> Thyminose [cytosol] | several | - | - | -
t_TRHL | TRHL [boundary] <-> TRHL [cytosol] | several | - | - | -
t_Uracil | Uracil [boundary] <-> Uracil [cytosol] | several | - | - | -
t_Uridine | Uridine [boundary] <-> Uridine [cytosol] | several | - | - | -
t_Ursin | Ursin [boundary] <-> Ursin [cytosol] | several | - | - | -
t_Mn2+ | Mn2+ [boundary] <-> Mn2+ [cytosol] | several | - | - | -
t_Formaldehyde | Formaldehyde [boundary] <-> Formaldehyde [cytosol] | several | - | - | -
t_Fumarate | Fumarate [boundary] <-> Fumarate [cytosol] | several | - | - | -
t_Oxidized glutathione | Oxidized glutathione [boundary] <-> Oxidized glutathione [cytosol] | several | - | - | -
t_Adenine | Adenine [boundary] <-> Adenine [cytosol] | several | - | - | -
t_Nicotinamide | Nicotinamide [boundary] <-> Nicotinamide [cytosol] | several | - | - | -
t_4-Hydroxybenzoate | 4-Hydroxybenzoate [boundary] <-> 4-Hydroxybenzoate [cytosol] | several | - | - | -
t_Co2+ | Co2+ [boundary] <-> Co2+ [cytosol] | several | - | - | -
t_D-Glutamate | D-Glutamate [boundary] <-> D-Glutamate [cytosol] | several | - | - | -
t_Chorismate | Chorismate [boundary] <-> Chorismate [cytosol] | several | - | - | -
t_Folate | Folate [boundary] <-> Folate [cytosol] | several | - | - | -
t_N-Acetyl-D-mannosamine | N-Acetyl-D-mannosamine [boundary] <-> N-Acetyl-D-mannosamine [cytosol] | several | - | - | -
t_Siroheme | Siroheme [boundary] <-> Siroheme [cytosol] | several | - | - | -
t_Menaquinone 7 | Menaquinone 7 [boundary] <-> Menaquinone 7 [cytosol] | several | - | - | -
rxn13727: NADH dehydrogenase (menaquinone-7 & 4 protons) | NADH [cytosol] + 5 H+ [cytosol] + Menaquinone 7 [cytosol] -> NAD [cytosol] + mql7 [cytosol] + 4 H+ [extracellularC] | several | 1.6.5.3 | - | -
rxn12665: NADH dehydrogenase (Menaquinone 7 & 2 protons) | NADH [cytosol] + 3 H+ [cytosol] + Menaquinone 7 [cytosol] -> NAD [cytosol] + mql7 [cytosol] + 2 H+ [extracellularC] | several | - | - | -
t_2-Demethylmenaquinone 8 | 2-Demethylmenaquinone 8 [boundary] <-> 2-Demethylmenaquinone 8 [cytosol] | several | - | - | -
rxn08974: NADH dehydrogenase (demethylmenaquinone-8 & 3 protons) (periplasm) | NADH [cytosol] + 2-Demethylmenaquinone 8 [cytosol] + H+ [extracellularC] -> NAD [cytosol] + 2-Demethylmenaquinol 8 [cytosol] | several | 1.6.5.3 | - | -
rxn10124: NADH dehydrogenase (demethylmenaquinone-8 & 2.8 protons) | NADH [cytosol] + 3.8 H+ [cytosol] + 2-Demethylmenaquinone 8 [cytosol] -> NAD [cytosol] + 2-Demethylmenaquinol 8 [cytosol] + 2.8 H+ [extracellularC] | several | 1.6.5.3 | - | -
t_Menaquinone 8 | Menaquinone 8 [boundary] <-> Menaquinone 8 [cytosol] | several | - | - | -
rxn08973: NADH dehydrogenase (menaquinone-8 & 3 protons) (periplasm) | NADH [cytosol] + 4 H+ [cytosol] + Menaquinone 8 [cytosol] -> NAD [cytosol] + Menaquinol 8 [cytosol] + 3 H+ [extracellularC] | several | 1.6.5.3 | - | -
rxn10123: NADH dehydrogenase (menaquinone-8 & 2 protons) | NADH [cytosol] + 3 H+ [cytosol] + Menaquinone 8 [cytosol] -> NAD [cytosol] + Menaquinol 8 [cytosol] + 2 H+ [extracellularC] | several | 1.6.5.3 | - | -
t_Ubiquinone-8 | Ubiquinone-8 [boundary] <-> Ubiquinone-8 [cytosol] | several | - | - | -
t_2-Oxobutyrate | 2-Oxobutyrate [boundary] <-> 2-Oxobutyrate [cytosol] | several | - | - | -
t_3MOP | 3MOP [boundary] <-> 3MOP [cytosol] | several | - | - | -
t_ABEE | ABEE [boundary] <-> ABEE [cytosol] | several | - | - | -
t_Neu5Ac | Neu5Ac [boundary] <-> Neu5Ac [cytosol] | several | - | - | -
t_Glycerol-3-phosphate | Glycerol-3-phosphate [boundary] <-> Glycerol-3-phosphate [cytosol] | several | - | - | -
t_H+ | H+ [boundary] <-> H+ [cytosol] | several | - | - | -
t_indol | indol [boundary] <-> indol [cytosol] | several | - | - | -
t_Nicotinamide ribonucleotide | Nicotinamide ribonucleotide [boundary] <-> Nicotinamide ribonucleotide [cytosol] | several | - | - | -
t_PAN | PAN [boundary] <-> PAN [cytosol] | several | - | - | -
t_Pyridoxal phosphate | Pyridoxal phosphate [boundary] <-> Pyridoxal phosphate [cytosol] | several | - | - | -
t_Zn2+ | Zn2+ [boundary] <-> Zn2+ [cytosol] | several | - | - | -
t_1,2-Diacyl-sn-glycerol dioctadecanoyl | 1,2-Diacyl-sn-glycerol dioctadecanoyl [boundary] <-> 1,2-Diacyl-sn-glycerol dioctadecanoyl [cytosol] | several | - | - | -
t_meso-2,6-Diaminopimelate | meso-2,6-Diaminopimelate [boundary] <-> meso-2,6-Diaminopimelate [cytosol] | several | - | - | -
t_L-Serine | L-Serine [boundary] <-> L-Serine [cytosol] | several | - | - | -
t_D-Fructose | D-Fructose [boundary] <-> D-Fructose [cytosol] | several | - | - | -
t_D-Mannose | D-Mannose [boundary] <-> D-Mannose [cytosol] | several | - | - | -
t_beta D-Galactose | beta D-Galactose [boundary] <-> beta D-Galactose [cytosol] | several | - | - | -
t_L-Fucose | L-Fucose [boundary] <-> L-Fucose [cytosol] | several | - | - | -
t_Arabinan | Arabinan [boundary] <-> Arabinan [cytosol] | several | - | - | -
t_Starch | Starch [boundary] <-> Starch [cytosol] | several | - | - | -
t_octanoate | octanoate [boundary] <-> octanoate [cytosol] | several | - | - | -
t_Melibiose | Melibiose [boundary] <-> Melibiose [cytosol] | several | - | - | -
t_Amylose | Amylose [boundary] <-> Amylose [cytosol] | several | - | - | -
t_Raffinose_Melitose | Melitose [boundary] <-> Melitose [cytosol] | several | - | - | -
t_Isovaleric_acid | Isovaleric acid [boundary] <-> Isovaleric acid [cytosol] | several | - | - | -
t_H2O2 | H2O2 [boundary] <-> H2O2 [cytosol] | several | - | - | -
rxn08972: NADH dehydrogenase (ubiquinone-8 & 3 protons) (periplasm) | NADH [cytosol] + 4 H+ [cytosol] + Ubiquinone-8 [cytosol] -> NAD [cytosol] + Ubiquinol-8 [cytosol] + 3 H+ [extracellularC] | several | 1.6.5.3 | - | -
rxn06111: NADH:ubiquinone oxidoreductase | QH2 [cytosol] -> Q [cytosol] + 2 H+ [extracellularC] | several | 1.6.5.3, 1.6.99.3 | - | -
rxn13726: NADH dehydrogenase (ubiquinone-8 & 4 protons) | NADH [cytosol] + 5 H+ [cytosol] + Ubiquinone-8 [cytosol] -> NAD [cytosol] + Ubiquinol-8 [cytosol] + 4 H+ [extracellularC] | several | 1.6.5.3 | - | -
rxn13729: NADH dehydrogenase (methylmenaquinone-7 & 4 protons) | NADH [cytosol] + 5 H+ [cytosol] + methylmenaquinone 7 [cytosol] -> NAD [cytosol] + methymenaquinol 7 [cytosol] + 4 H+ [extracellularC] | several | 1.6.5.3 | - | -
rxn10122: NADH dehydrogenase (ubiquinone-8 & 3.5 protons) | NADH [cytosol] + 4.5 H+ [cytosol] + Ubiquinone-8 [cytosol] -> NAD [cytosol] + Ubiquinol-8 [cytosol] + 3.5 H+ [extracellularC] | several | 1.6.5.3 | - | -
t_Sulfite | Sulfite [boundary] <-> Sulfite [cytosol] | several | - | - | -